L-tryptophan biosynthesis in Methanolobus profundi

Class: Amino-acid biosynthesis. Proteins placed by automatic annotation (unreviewed entries).

Sub-pathway: L-tryptophan from chorismate
Step 1 of 5: anthranilate synthase (EC 4.1.3.27). Genes: trpE (SAMN04488696_1280, A0A1I4R099)
  chorismate + L-glutamine = anthranilate + pyruvate + L-glutamate + H(+) [RHEA:21732]
Step 2 of 5: anthranilate phosphoribosyltransferase (EC 2.4.2.18). Genes: trpD (SAMN04488696_1278, A0A1I4QZ43)
  N-(5-phospho-beta-D-ribosyl)anthranilate + diphosphate = 5-phospho-alpha-D-ribose 1-diphosphate + anthranilate [RHEA:11768]
Step 3 of 5: phosphoribosylanthranilate isomerase (EC 5.3.1.24). Genes: trpF (SAMN04488696_1279, A0A1I4QZ62)
  N-(5-phospho-beta-D-ribosyl)anthranilate = 1-(2-carboxyphenylamino)-1-deoxy-D-ribulose 5-phosphate [RHEA:21540]
Step 4 of 5: indole-3-glycerol-phosphate synthase (EC 4.1.1.48). Genes: SAMN04488696_1545 (A0A1I4RRN5)
  1-(2-carboxyphenylamino)-1-deoxy-D-ribulose 5-phosphate + H(+) = (1S,2R)-1-C-(indol-3-yl)glycerol 3-phosphate + CO2 + H2O [RHEA:23476]
Step 5 of 5: tryptophan synthase (EC 4.2.1.20). Genes: trpB (SAMN04488696_0168, A0A1I4NN69), trpA (SAMN04488696_1547, A0A1I4RRN0), trpB (SAMN04488696_1546, A0A1I4RRR6)
  (1S,2R)-1-C-(indol-3-yl)glycerol 3-phosphate + L-serine = D-glyceraldehyde 3-phosphate + L-tryptophan + H2O [RHEA:10532]
